TLK2: predicted functional interactions
Reactome functional interaction network. Organism: Homo sapiens.

- TLK2 has a predicted functional interaction (classifier score) with ASF1A (0.91), ASF1B (0.95), AURKA (0.89), NFATC2 (0.89), STK24 (0.92), TLK1 (0.95).